EMBL GEMs Bacillus akibai JCM 9157: Amino acids and related molecules
Organism: Bacillus akibai JCM 9157
27 reactions and 24 genes.
The model file names no subsystems; reactions are grouped by the subsystem or pathway that their identifiers have in BiGG, VMH, KEGG or MetaCyc, so a group may be only a fragment of its pathway.

1. Acetylornithine deacetylase, EC 3.5.1.14, 3.5.1.16
   N2-Acetyl-L-ornithine + H2O => Acetate + L Ornithine  (cytosol)
   Genes: WP_052013263.1

2. N6 acetyl LL 2 6 diaminoheptanedioate amidohydrolase
   H2O + N6 Acetyl LL 2 6 diaminopimelate <=> LL-2,6-Diaminoheptanedioate + Acetate  (cytosol)
   Genes: WP_035662296.1

3. Ornithine transaminase, EC 2.6.1.13
   2-Oxoglutarate + L Ornithine => L-Glutamate + L-Glutamate 5-semialdehyde  (cytosol)
   Genes: WP_081734282.1

4. Acetyl L L diaminopimelate aminotransferase
   L-Glutamate + N Acetyl L 2 amino 6 oxopimelate => 2-Oxoglutarate + N6 Acetyl LL 2 6 diaminopimelate  (cytosol)
   Genes: WP_035665137.1

5. Histidinol phosphate transaminase, EC 2.6.1.9
   L-Glutamate + 3-(Imidazol-4-yl)-2-oxopropyl phosphate => 2-Oxoglutarate + H+ + L-Histidinol phosphate  (cytosol)
   Genes: WP_035660932.1 or WP_035663492.1

6. Ornithine transacetylase, EC 2.3.1.35
   N2-Acetyl-L-ornithine + L-Glutamate <=> N-Acetyl-L-glutamate + L Ornithine  (cytosol)
   Genes: WP_052013098.1

7. Tetrahydrodipicolinate acetyltransferase, EC 2.3.1.-, 2.3.1.89
   Acetyl-CoA + H2O + 2,3,4,5-Tetrahydrodipicolinate => CoA + N Acetyl L 2 amino 6 oxopimelate  (cytosol)
   Genes: WP_035662293.1

8. Arginase, EC 3.5.3.1
   L-Arginine + H2O => Urea + L Ornithine  (cytosol)
   Genes: WP_081734283.1

9. Dihydroxy acid dehydratase  2 3 dihydroxy 3 methylpentanoate
   (R)-2,3-Dihydroxy-3-methylpentanoate => H2O + R 2 Oxo 3 methylpentanoate  (cytosol)
   Genes: WP_035664040.1

10. Isoleucine dehydrogenase, EC 1.4.1.20, 1.4.1.9
   H2O + L-Isoleucine + NAD+ <=> H+ + NADH + Ammonium + R 2 Oxo 3 methylpentanoate  (cytosol)
   Genes: WP_035666715.1

11. 2 3 diketo 5 methylthiopentyl 1 phosphate enolase, EC 3.1.3.77, 5.3.2.5
   2,3-diketo-5-methylthio-1-phosphopentane <=> H+ + 2 hydroxy 3 keto 5 methylthiopentenyl 1 phosphate  (cytosol)
   Genes: WP_035666912.1

12. 2 hydroxy 3 keto 5 methylthiopentenyl 1 phosphate phophatase
   H2O + 2 hydroxy 3 keto 5 methylthiopentenyl 1 phosphate => H+ + Phosphate + 1 2 dihydroxy 3 keto 5 methylthiopentene  (cytosol)
   Genes: WP_035666914.1

13. 3 hydroxyisobutyrate dehydrogenase
   NAD+ + 3-Hydroxy-2-methylpropanoate => H+ + NADH + 2R 2 Methyl 3 oxopropanoate  (cytosol)

14. Imidazole glycerol 3 phosphate synthase, EC 2.4.2.-, 4.1.3.-, 4.3.2.
   L-Glutamine + 5-[(5-phospho-1-deoxyribulos-1-ylamino)methylideneamino]-1-(5-phosphoribosyl)imidazole-4-carboxamide => 5-Amino-1-(5-Phospho-D-ribosyl)imidazole-4-carboxamide + D-erythro-1-(Imidazol-4-yl)glycerol 3-phosphate + L-Glutamate + 2 H+  (cytosol)
   Genes: WP_035660938.1

15. Imidazoleglycerol phosphate dehydratase, EC 4.2.1.19
   D-erythro-1-(Imidazol-4-yl)glycerol 3-phosphate + H+ => H2O + 3-(Imidazol-4-yl)-2-oxopropyl phosphate  (cytosol)
   Genes: WP_035660929.1

16. Imidazolonepropionase, EC 3.5.2, 3.5.2.7
   H2O + 4-Imidazolone-5-propanoate => N-Formimidoyl-L-glutamate  (cytosol)
   Genes: WP_035665228.1

17. Formimidoylglutamase, EC 3.5.3.8
   H2O + N-Formimidoyl-L-glutamate => L-Glutamate + Formamide  (cytosol)
   Genes: WP_035665229.1

18. Methylmalonate semialdehyde dehydrogenase  acylating
   CoA + NAD+ + S Methylmalonate semialdehyde => CO2 + NADH + Propanoyl-CoA  (cytosol)
   Genes: WP_035664365.1

19. Phosphoribosyl AMP cyclohydrolase, EC 3.5.4.19
   H+ + H2O + 1-(5-Phosphoribosyl)-AMP => 1-(5-Phosphoribosyl)-5-[(5-phosphoribosylamino)methylideneamino]imidazole-4-carboxamide  (cytosol)
   Genes: WP_035660940.1

20. 5 deoxyribos 5 ylhomocysteinase, EC 4.4.1.21
   H2O + S-Ribosyl-L-homocysteine => L-Homocysteine + D-Ribose  (cytosol)

21. O succinylhomoserine lyase  methanethiol, EC 4.2.99.9
   O-Succinyl-L-homoserine + Methanethiol => H+ + L-Methionine + Succinate  (cytosol)
   Genes: WP_035663447.1

22. L methionine R oxide  H2O2
   Hydrogen peroxide + L-Methionine => H2O + L methionine R oxide  (cytosol)
   Genes: WP_035661629.1

23. L methionine R oxide reductase  trdrd
   Reduced thioredoxin + L methionine R oxide => H2O + L-Methionine + Oxidized thioredoxin  (cytosol)
   Genes: WP_035661629.1

24. L methionine S oxide reductase  H2O2
   Hydrogen peroxide + L-Methionine => H2O + L Methionine S oxide  (cytosol)
   Genes: WP_035661632.1

25. L methionine S oxide reductase  trdrd, EC 1.8.4.13, 1.8.4.14
   Reduced thioredoxin + L Methionine S oxide => H2O + L-Methionine + Oxidized thioredoxin  (cytosol)
   Genes: WP_035661632.1

26. Tryptophanase  L cysteine, EC 4.4.1.1, 4.4.1.28, 4.4.1.8
   L-Cysteine + H2O => H+ + Hydrogen sulfide + Ammonium + Pyruvate  (cytosol)
   Genes: WP_035667837.1

27. 2 keto 4 methylthiobutyrate transamination
   L-Aspartate + 2-keto-4-methylthiobutyrate => L-Methionine + Oxaloacetate  (cytosol)
   Genes: WP_035664493.1

Genes: WP_052013263.1, WP_035662296.1, WP_035662293.1, WP_035665137.1, WP_081734283.1, WP_035664040.1, WP_035666912.1, WP_035665229.1, WP_035666914.1, WP_035660932.1, WP_035663492.1, WP_035660938.1, WP_035660929.1, WP_035666715.1, WP_035665228.1, WP_035661629.1, WP_035661632.1, WP_035664365.1, WP_081734282.1, WP_052013098.1, WP_035660940.1, WP_035663447.1, WP_035667837.1, WP_035664493.1